Nitrate reduction (assimilation) in Fonsecaea pedrosoi CBS 271.37

Class: Nitrogen metabolism. Proteins placed by automatic annotation (unreviewed entries).

Member: nitrite reductase [NAD(P)H] (EC 1.7.1.4); nitrite reductase (NADH) (EC 1.7.1.15). Genes: Z517_09499 (A0A0D2G8Q9)
  NH4(+) + 3 NAD(+) + 2 H2O = nitrite + 3 NADH + 5 H(+) [RHEA:24628]
  NH4(+) + 3 NADP(+) + 2 H2O = nitrite + 3 NADPH + 5 H(+) [RHEA:24632]
